Tetrahydrofolate interconversion in Jiangella alkaliphila

Class: One-carbon metabolism. Proteins placed by automatic annotation (unreviewed entries).

Member: glycine hydroxymethyltransferase (EC 2.1.2.1). Genes: glyA (SAMN04488563_4318, A0A1H2KUQ9)
  (6R)-5,10-methylene-5,6,7,8-tetrahydrofolate + glycine + H2O = (6S)-5,6,7,8-tetrahydrofolate + L-serine [RHEA:15481]
Member: methylenetetrahydrofolate reductase (NADH) (EC 1.5.1.54); methylenetetrahydrofolate reductase [NAD(P)H] (EC 1.5.1.20). Genes: SAMN04488563_4013 (A0A1H2KMI1)
  (6S)-5-methyl-5,6,7,8-tetrahydrofolate + NAD(+) = (6R)-5,10-methylene-5,6,7,8-tetrahydrofolate + NADH + H(+) [RHEA:19821]
Member: methylenetetrahydrofolate dehydrogenase (NADP(+)) (EC 1.5.1.5); methenyltetrahydrofolate cyclohydrolase (EC 3.5.4.9). Genes: folD (SAMN04488563_2148, A0A1H2IZS3)
  (6R)-5,10-methylene-5,6,7,8-tetrahydrofolate + NADP(+) = (6R)-5,10-methenyltetrahydrofolate + NADPH [RHEA:22812]
  (6R)-5,10-methenyltetrahydrofolate + H2O = (6R)-10-formyltetrahydrofolate + H(+) [RHEA:23700]
Member: methenyltetrahydrofolate cyclohydrolase (EC 3.5.4.9); methylenetetrahydrofolate dehydrogenase (NADP(+)) (EC 1.5.1.5). Genes: folD (SAMN04488563_0901, A0A1H2H9H7)
  (6R)-5,10-methenyltetrahydrofolate + H2O = (6R)-10-formyltetrahydrofolate + H(+) [RHEA:23700]
  (6R)-5,10-methylene-5,6,7,8-tetrahydrofolate + NADP(+) = (6R)-5,10-methenyltetrahydrofolate + NADPH [RHEA:22812]
